N10-formyl-tetrahydrofolate biosynthesis in Candidatus Scatosoma pullistercoris
Subsystem of SRR22360832_bin.23 (ParkinsonLab/Chicken_microbiome), a genome-scale metabolic model of Candidatus Scatosoma pullistercoris. It holds 4 reactions and 2 genes.

reaction | equation | compartment | EC | gene rule | PMID
rxn01520_c0: 5,10-Methylenetetrahydrofolate:dUMP C-methyltransferase | 5-10-Methylenetetrahydrofolate + dUMP → dTMP + Dihydrofolate | cytosol | 2.1.1.45 | k141_262475_4689_5483 | -
rxn11007_c0: TMDSf | 5-10-Methylenetetrahydrofolate + dUMP + FMNH2 ⇌ H+ + FMN + Tetrahydrofolate + dTMP | cytosol | 2.1.1.45 | k141_262475_4689_5483 | -
rxn00692_c0: 5,10-Methylenetetrahydrofolate:glycine hydroxymethyltransferase | H2O + Glycine + 5-10-Methylenetetrahydrofolate ⇌ L-Serine + Tetrahydrofolate | cytosol | 2.1.2.1 | k141_227055_1411_176 | -
rxn15964_c0: 5,10-methylenetetrahydromethanopterin:glycine hydroxymethyltransferase | L-Serine + H4MPT → H2O + Glycine + 5,10-Methylenetetrahydromethanopterin | cytosol | 2.1.2.1 | k141_227055_1411_176 | - Closed in the default model.